Carbohydrate-active enzymes of one genome, by CAZy family (JGI protein ids).
Glycoside Hydrolases (GH) in 252 proteins; GlycosylTransferases (GT) in 90 proteins; Polysaccharide Lyases (PL) in 15 proteins; Carbohydrate Esterases (CE) in 28 proteins; Auxiliary Activitys (AA) in 92 proteins; Carbohydrate-Binding Modules (CBM) in 57 proteins

GH1 (1): 184710
GH2 (10): 88880; 670726; 515828; 635446; 663883; 672814; 610715; 561282; 664653; 453541
GH3 (14): 643875; 618993; 99099; 607947; 493235; 357869; 638477; 174021; 468316; 662071; 658107; 299470; 654385; 620001
GH5 (15): 673855; 601705; 642833; 646334; 87514; 642892; 615187; 631119; 659304; 439438; 604822; 597763; 635973; 649178; 625117
GH6 (1): 637682
GH7 (4): 653765; 322011; 665336; 178335
GH7+CBM1 (1): 676889
GH10 (1): 654845
GH10+CBM1 (1): 626421
GH11 (2): 639951; 117251
GH11+CBM1 (1): 204995
GH12 (3): 329973; 661950; 662420
GH13 (1): 634262
GH13+GH133 (1): 628466
GH15 (1): 451191
GH15+CBM20 (2): 84258; 657724
GH16 (15): 666739; 652200; 283909; 191984; 622059; 61617; 605650; 656753; 112630; 334373; 3041; 320526; 658316; 651862; 593454
GH17 (7): 176152; 629961; 631769; 630942; 66594; 565183; 653701
GH18 (15): 323212; 651407; 647096; 659553; 21679; 657120; 631884; 666007; 250882; 60103; 665133; 628376; 659789; 665147; 625951
GH18+CBM1 (2): 669139; 656926
GH20 (2): 664958; 191817
GH25 (1): 222016
GH27 (1): 594391
GH28 (6): 114530; 278331; 599026; 315420; 646018; 672125
GH29 (1): 650892
GH30 (4): 650973; 268039; 661113; 652097
GH31 (5): 360242; 653770; 658251; 607944; 676526
GH32 (1): 612022
GH35 (2): 658769; 633515
GH36 (1): 643812
GH37 (2): 402059; 504996
GH38 (1): 383325
GH43 (8): 659374; 598195; 641064; 465835; 650649; 651695; 408338; 617742
GH43+CBM35 (2): 622858; 359924
GH43+CBM91 (2): 676065; 661101
GH43+CBMnc (3): 320431; 27648; 604416
GH43+GH43 (1): 670061
GH45 (2): 116514; 665191
GH47 (7): 620716; 630067; 648020; 414495; 607824; 632203; 615966
GH51 (1): 664144
GH53 (1): 449970
GH54+CBM42 (2): 629093; 600345
GH55 (9): 284829; 94999; 666838; 244869; 475381; 660832; 498132; 39195; 37542
GH62 (1): 644477
GH63 (2): 658057; 660160
GH64 (5): 202001; 415596; 668742; 576230; 672435
GH67 (1): 635487
GH71 (3): 661104; 603280; 665651
GH71+CBM24+CBM24 (1): 623273
GH72 (3): 105649; 673693; 457399
GH72+CBM43 (2): 661775; 431403
GH74+CBM1 (1): 250237
GH75 (1): 597506
GH76 (10): 644567; 6247; 620407; 454721; 639727; 510622; 500072; 620878; 3142; 660229
GH78 (2): 654101; 650623
GH79 (3): 22627; 240458; 651887
GH81 (1): 101912
GH81+CBM92 (1): 659094
GH89 (1): 610022
GH92 (7): 655600; 55993; 659016; 668317; 94715; 487623; 660526
GH93 (2): 412677; 572950
GH94 (1): 322215
GH95 (2): 612062; 663422
GH105 (3): 475063; 652195; 648587
GH115 (2): 660953; 660558
GH125 (3): 88402; 664494; 607607
GH127 (1): 644432
GH128 (4): 608033; 602301; 627920; 608027
GH131 (1): 343540
GH131+CBM1 (1): 672198
GH132 (2): 618617; 628707
GH142 (1): 302800
GH146 (2): 268777; 658669
GH152 (1): 675173
GH154 (1): 646065
GH195 (1): 145882
GHnc (6): 635303; 637799; 649519; 178574; 170883; 604052
GT1 (7): 664463; 670334; 651622; 635257; 610252; 668645; 649468
GT2 (13): 596099; 649393; 610480; 209911; 597748; 659524; 273458; 377786; 199185; 658850; 41165; 643104; 650671
GT3 (1): 612421
GT4 (3): 480292; 422128; 614070
GT8 (3): 628781; 677329; 615962
GT15 (6): 560057; 627403; 15811; 181544; 665705; 605062
GT17 (1): 632363
GT20 (3): 120033; 662231; 604445
GT21 (1): 635724
GT22 (4): 658871; 601930; 640172; 671433
GT24 (1): 176549
GT31 (1): 351795
GT32 (2): 390333; 642633
GT33 (1): 267296
GT34 (2): 602786; 112543
GT35 (1): 661842
GT39 (3): 170002; 373740; 613734
GT41 (1): 616180
GT48 (1): 176194
GT50 (1): 329386
GT57 (2): 633406; 616468
GT58 (1): 53742
GT59 (1): 56095
GT62 (4): 669292; 648280; 618765; 662968
GT66 (1): 605807
GT69 (1): 625106
GT71 (1): 27933
GT76 (1): 663933
GT90 (5): 613670; 595844; 603357; 622693; 661187
GT139 (1): 627408
GTnc (16): 601691; 665515; 638922; 653808; 601328; 625256; 598103; 611763; 609600; 639657; 167280; 122195; 358230; 670558; 664220; 129597
PL1 (5): 637212; 633262; 626781; 212684; 544735
PL3 (2): 626619; 626643
PL4 (3): 658835; 625563; 517504
PL7 (1): 639950
PL9 (1): 563967
PL20 (1): 652872
PL26 (1): 621129
PL42 (1): 675853
CE1 (6): 661966; 62805; 158213; 580237; 153852; 496087
CE3 (1): 652962
CE4 (2): 596795; 655594
CE5 (2): 654283; 354733
CE5+CBM1 (1): 205032
CE8 (2): 651573; 628702
CE9 (1): 649027
CE12 (4): 655378; 165020; 262088; 38524
CE15 (2): 648129; 670710
CE16 (3): 448115; 668024; 650259
CEnc (3): 605306; 446199; 608026
AA1 (14): 659760; 647359; 655750; 601285; 235857; 654077; 663111; 658295; 662627; 657033; 625918; 674003; 666370; 148594
AA2 (3): 595190; 41846; 150141
AA3 (26): 640759; 661064; 423834; 635897; 668518; 675540; 674533; 623950; 644261; 674890; 309386; 654009; 185710; 640067; 127886; 663150; 629478; 632447; 32317; 394936; 640816; 644599; 658579; 651594; 637019; 141276
AA4 (2): 595420; 659816
AA5 (2): 570455; 663103
AA6 (1): 609875
AA7 (2): 429414; 627328
AA8 (3): 543429; 648399; 671128
AA8+AA3 (2): 665210; 463987
AA9 (22): 673170; 641013; 626597; 662615; 647134; 21556; 674371; 646467; 665727; 366354; 634806; 241397; 18083; 650117; 114262; 664155; 227786; 606707; 654647; 609196; 514819; 623709
AA9+CBM1 (2): 664360; 655723
AA9+CBM18 (1): 646210
AA11 (3): 17006; 351586; 672210
AA12 (3): 648191; 434835; 666110
AA14 (1): 60258
AA16 (2): 335400; 626888
CBM1 (1): 634621
CBM1+GH5 (2): 647894; 609332
CBM1+GH6 (1): 124979
CBM13 (1): 541352
CBM18+CBM18 (1): 665333
CBM18+CBM18+GH18 (2): 665555; 660063
CBM18+CBM50 (1): 228642
CBM18+CE4 (1): 337992
CBM18+GH16 (1): 417412
CBM21 (1): 659122
CBM32+AA5 (1): 596093
CBM35+GH26 (1): 676366
CBM48 (2): 658969; 16631
CBM48+GH13 (1): 580335
CBM50 (3): 442471; 118312; 623892
CBM50+CBM50 (2): 650627; 462531
CBM50+CBM50+CBM50 (2): 676807; 656551
CBM50+CBM50+CBM50+CBM50+CBM50 (1): 668603
CBM50+CBM50+CBM50+CBM50+CBM50+CBM50 (1): 657016
CBM50+GH18+CBM18+CBM18 (1): 114421
CBM52 (1): 662467
CBMnc (1): 541508

Together, these records describe Nemania serpens CBS 679.86 v1.0 (NsCB679_1).